MapMan bin: Protein homeostasis > ubiquitin-proteasome system > N-degron pathways > Arg/N-degron pathway > Arg/N-recognin activities
Species: Utricularia gibba
Database: MapMan bin assignment (PLAZA 5.0)
Identifier: 19.2.1.2.2
Parent bin: Protein homeostasis > ubiquitin-proteasome system > N-degron pathways > Arg/N-degron pathway
Child terms with annotated genes: Protein homeostasis > ubiquitin-proteasome system > N-degron pathways > Arg/N-degron pathway > Arg/N-recognin activities > type-I-residues E3 ubiquitin ligase (PRT6) (1); Protein homeostasis > ubiquitin-proteasome system > N-degron pathways > Arg/N-degron pathway > Arg/N-recognin activities > type-II-residues E3 ubiquitin ligase (PRT1) (1)

Protein homeostasis > ubiquitin-proteasome system > N-degron pathways > Arg/N-degron pathway > Arg/N-recognin activities > type-I-residues E3 ubiquitin ligase (PRT6) (1):
unitig_0.g702

Protein homeostasis > ubiquitin-proteasome system > N-degron pathways > Arg/N-degron pathway > Arg/N-recognin activities > type-II-residues E3 ubiquitin ligase (PRT1) (1):
- unitig_22.g5307
